Valine, leucine, and isoleucine metabolism in Cyclobacterium lianum CGMCC 1 6102
Subsystem of EMBL GEMs Cyclobacterium lianum CGMCC 1 6102, a genome-scale metabolic model of Cyclobacterium lianum CGMCC 1 6102. It holds 17 reactions and 18 genes.
The model file names no subsystems; reactions are grouped by the subsystem or pathway that their identifiers have in BiGG, VMH, KEGG or MetaCyc, so a group may be only a fragment of its pathway.

1. 3-hydroxyisobutyryl-CoA hydrolase, EC 3.1.2.4
   H2O + (S)-3-Hydroxyisobutyryl-CoA → Coenzyme A + H+ + 3-Hydroxy-2-methylpropanoate  (cytosol)

2. Acetolactate synthase, EC 2.2.1.6
   H+ + 2 Pyruvate → (S)-2-Acetolactate + CO2  (cytosol)
   Genes: (WP_073091912.1 and WP_073093133.1) or (WP_073093133.1 and WP_073097544.1)

3. Ketol-acid reductoisomerase (2,3-dihydroxy-3-methylbutanoate), EC 1.1.1.86
   (R)-2,3-Dihydroxy-3-methylbutanoate + Nicotinamide adenine dinucleotide phosphate ⇌ (S)-2-Acetolactate + H+ + Nicotinamide adenine dinucleotide phosphate - reduced  (cytosol)

4. Acyl CoA dehydrogenase  isobutyryl CoA, EC 1.3.99.2
   O2 + 2 Isobutyryl-CoA → 2 H2O + 2 2-Methylprop-2-enoyl-CoA  (cytosol)
   Genes: WP_073089838.1

5. Dihydroxy-acid dehydratase (2,3-dihydroxy-3-methylbutanoate), EC 4.2.1.9
   (R)-2,3-Dihydroxy-3-methylbutanoate → 3-Methyl-2-oxobutanoate + H2O  (cytosol)
   Genes: WP_073089932.1 or WP_073091916.1 or WP_073092528.1

6. 2-isopropylmalate synthase, EC 2.3.3.13
   3-Methyl-2-oxobutanoate + Acetyl-CoA + H2O → 3-Carboxy-3-hydroxy-4-methylpentanoate + Coenzyme A + H+  (cytosol)
   Genes: WP_073091354.1 or WP_073091890.1 or WP_073091906.1

7. 2-isopropylmalate hydratase, EC 4.2.1.33
   2-Isopropylmaleate + H2O ⇌ 3-Carboxy-3-hydroxy-4-methylpentanoate  (cytosol)
   Genes: WP_073091901.1 or (WP_073091896.1 and WP_073091901.1)

8. Valine transaminase, EC 2.6.1.6
   2-Oxoglutarate + L-Valine ⇌ 3-Methyl-2-oxobutanoate + L-Glutamate  (cytosol)
   Genes: WP_073091538.1 or WP_073093845.1 or WP_073095222.1 or WP_073098139.1

9. Isoleucine transaminase, EC 2.6.1.42
   2-Oxoglutarate + L-Isoleucine ⇌ (S)-3-Methyl-2-oxopentanoate + L-Glutamate  (cytosol)
   Genes: WP_073091538.1 or WP_073093845.1 or WP_073095222.1

10. Leucine transaminase, EC 2.6.1.67
   2-Oxoglutarate + L-Leucine ⇌ 4-Methyl-2-oxopentanoate + L-Glutamate  (cytosol)
   Genes: WP_073091538.1 or WP_073093845.1 or WP_073095222.1 or WP_073098139.1

11. 3-isopropylmalate dehydrogenase, EC 1.1.1.85
   3-Carboxy-2-hydroxy-4-methylpentanoate + Nicotinamide adenine dinucleotide → 3-Carboxy-4-methyl-2-oxopentanoate + H+ + Nicotinamide adenine dinucleotide - reduced  (cytosol)
   Genes: WP_073091884.1

12. 2-Oxo-4-methyl-3-carboxypentanoate decarboxylation, EC 1.1.1.85
   3-Carboxy-4-methyl-2-oxopentanoate + H+ → 4-Methyl-2-oxopentanoate + CO2  (cytosol)
   Genes: WP_073091884.1 (can also be spontaneous)

13. 3-isopropylmalate dehydratase, EC 4.2.1.33
   3-Carboxy-2-hydroxy-4-methylpentanoate ⇌ 2-Isopropylmaleate + H2O  (cytosol)
   Genes: WP_073091901.1 or (WP_073091896.1 and WP_073091901.1)

14. L-threonine deaminase, EC 4.3.1.19
   L-Threonine → 2-Oxobutanoate + Ammonium  (cytosol)
   Genes: WP_073092470.1

15. 2-aceto-2-hydroxybutanoate synthase, EC 2.2.1.6
   2-Oxobutanoate + H+ + Pyruvate → (S)-2-Aceto-2-hydroxybutanoate + CO2  (cytosol)
   Genes: (WP_073091912.1 and WP_073093133.1) or (WP_073093133.1 and WP_073097544.1)

16. Ketol-acid reductoisomerase (2-Acetolactate), EC 1.1.1.86
   (S)-2-Aceto-2-hydroxybutanoate + H+ + Nicotinamide adenine dinucleotide phosphate - reduced ⇌ (R)-2,3-Dihydroxy-3-methylpentanoate + Nicotinamide adenine dinucleotide phosphate  (cytosol)

17. Dihydroxy-acid dehydratase (2,3-dihydroxy-3-methylpentanoate), EC 4.2.1.9
   (R)-2,3-Dihydroxy-3-methylpentanoate → (S)-3-Methyl-2-oxopentanoate + H2O  (cytosol)
   Genes: WP_073089932.1 or WP_073091916.1 or WP_073092528.1

Genes: WP_073091912.1, WP_073093133.1, WP_073097544.1, WP_073089838.1, WP_073089932.1, WP_073091916.1, WP_073092528.1, WP_073091538.1, WP_073093845.1, WP_073095222.1, WP_073091884.1, WP_073091901.1, WP_073091896.1, WP_073091354.1, WP_073091890.1, WP_073091906.1, WP_073098139.1, WP_073092470.1